Glycerophospholipid metabolism in Pseudolactococcus piscium

Class: Membrane lipid metabolism. Proteins placed by automatic annotation (unreviewed entries).

Member: glycerol-3-phosphate dehydrogenase [NAD(P)(+)] (EC 1.1.1.94); glycerol-3-phosphate dehydrogenase (NAD(+)) (EC 1.1.1.8). Genes: gpsA (RU86_GL000337, A0A2A5RYR0)
  sn-glycerol 3-phosphate + NAD(+) = dihydroxyacetone phosphate + NADH + H(+) [RHEA:11092]
  sn-glycerol 3-phosphate + NADP(+) = dihydroxyacetone phosphate + NADPH + H(+) [RHEA:11096]
